# Protein translocation > endoplasmic reticulum > co-translational insertion system > SRP (signal recognition particle) receptor complex > component SR-beta

Organism: Saccharum spontaneum
Source: MapMan bin assignment (PLAZA 5.0)

Genes assigned to this bin (8):
Sspon.07G0028040-1B, Sspon.06G0007100-1A, Sspon.07G0028040-3D, Sspon.07G0028040-2C, Sspon.07G0028040-1P, Sspon.06G0007100-2D, Sspon.06G0022040-1B, Sspon.06G0022040-2C

Identifier: 23.3.1.2.2
Parent bin: Protein translocation > endoplasmic reticulum > co-translational insertion system > SRP (signal recognition particle) receptor complex
